# Cell cycle organisation > mitosis and meiosis > meiotic recombination > DNA strand exchange > HOP2-MND1 presynaptic filament stabilization complex > component MND1

Organism: Miscanthus sinensis
Source: MapMan bin assignment (PLAZA 5.0)

Genes assigned to this bin (2):
- Misin03G129400
- MisinT499600

Identifier: 13.3.5.4.5.1
Parent bin: Cell cycle organisation > mitosis and meiosis > meiotic recombination > DNA strand exchange > HOP2-MND1 presynaptic filament stabilization complex
